16bestgem Chordaria linearis: aerobic respiration III (alternative oxidase pathway)
Organism: Chordaria linearis
3 reactions and 51 genes.

1. NADH dehydrogenase (ubiquinone)
   NADH [cytosol] + a ubiquinone [cytosol] + 5 H+ [cytosol] ⇌ 4 H+ [extracellular] + NAD+ [cytosol] + a ubiquinol [cytosol]
   Genes: (C_linearis_contig92_16879_1) or (C_linearis_contig23_5891_1) or (C_linearis_contig18_4279_1) or (C_linearis_contig13_2425_1) or (C_linearis_contig2_4942_1) or (C_linearis_contig175_4113_1 and C_linearis_contig181_4381_1) or (C_linearis_contig1_306_1) or (C_linearis_contig72_14895_1) or (C_linearis_contig28_7096_1) or (C_linearis_contig72_14878_1) or (C_linearis_contig181_4384_1) or (C_linearis_contig24_6110_1) or (C_linearis_contig175_4123_1) or (C_linearis_contig203_5268_1) or (C_linearis_contig10_511_1) or (C_linearis_contig16_3705_1) or (C_linearis_contig29_7330_1) or (C_linearis_contig181_4386_1) or (C_linearis_contig74_15020_1) or (C_linearis_contig22_5599_1) or (C_linearis_contig175_4111_1) or (C_linearis_contig203_5273_1) or (C_linearis_contig17_3976_1) or (C_linearis_contig29_7478_1) or (C_linearis_contig5_11624_1) or (C_linearis_contig77_15254_1) or (C_linearis_contig1_400_1) or (C_linearis_contig2_4965_1) or (C_linearis_contig86_16200_1) or (C_linearis_contig203_5275_1) or (C_linearis_contig181_4385_1) or (C_linearis_contig120_2018_1) or (C_linearis_contig117_1707_1) or (C_linearis_contig18_4279_1 and C_linearis_contig24_6110_1 and C_linearis_contig112_1512_1) or (C_linearis_contig112_1512_1) or (C_linearis_contig175_4111_1 and C_linearis_contig181_4393_1 and C_linearis_contig203_5270_1) or (C_linearis_contig181_4384_1 and C_linearis_contig203_5268_1) or (C_linearis_contig203_5273_1 and C_linearis_contig175_4123_1) or (C_linearis_contig203_5275_1 and C_linearis_contig181_4385_1) or (C_linearis_contig175_4111_1 and C_linearis_contig181_4393_1) or (C_linearis_contig80_15852_1) or (C_linearis_contig43_10723_1) or (C_linearis_contig181_4393_1) or (C_linearis_contig42_10503_1) or (C_linearis_contig85_16144_1) or (C_linearis_contig20_5033_1) or (C_linearis_contig52_12153_1) or (C_linearis_contig99_17159_1)

2. cyanide-insensitive oxidase
   2 a ubiquinol + dioxygen → 2 a ubiquinone + 2 H2O  (cytosol)
   Genes: (C_linearis_contig49_11376_1) or (C_linearis_contig112_1549_1)

3. succinate dehydrogenase (irreversible)
   a ubiquinone + succinate → a ubiquinol + fumarate  (cytosol)
   Genes: (C_linearis_contig1_238_1) or (C_linearis_contig86_16190_1) or (C_linearis_contig68_14155_1) or (C_linearis_contig74_15039_1) or (C_linearis_contig3_7985_1)